Streptococcus dysgalactiae subsp. dysgalactiae STREP97-15
=========================================================

Carbohydrate-active enzymes of this genome, by CAZy family (locus or protein name [GenBank protein]).
Taxonomy ID: 99822
Lineage: cellular organisms; Bacteria; Bacillati; Bacillota; Bacilli; Lactobacillales; Streptococcaceae; Streptococcus; Streptococcus dysgalactiae group; Streptococcus dysgalactiae
Glycoside Hydrolases (GH) in 33 proteins; GlycosylTransferases (GT) in 17 proteins; Polysaccharide Lyases (PL) in 2 proteins; Carbohydrate Esterases (CE) in 2 proteins; Carbohydrate-Binding Modules (CBM) in 9 proteins

GH1 (1): EA458_08300 [QGH04443.1]
GH2 (1): EA458_09325 [QGH04629.1]
GH3 (1): EA458_09365 [QGH04637.1]
GH13 (6): EA458_03815 [QGH03716.1]; EA458_02200 [QGH03432.1]; EA458_04840 (TreC) [QGH03885.1]; EA458_03820 [QGH03717.1]; EA458_07190 [QGH04257.1]; EA458_04215 [QGH05208.1]
GH23 (1): EA458_12145 [QGH05125.1]
GH25 (1): EA458_01600 [QGH03319.1]
GH32 (1): EA458_07325 [QGH04281.1]
GH35 (1): EA458_01265 [QGH03262.1]
GH38 (1): EA458_08280 [QGH04439.1]
GH73 (6): EA458_00145 [QGH03065.1]; EA458_00875 [QGH03193.1]; EA458_02790 [QGH03532.1]; EA458_00140 [QGH03064.1]; EA458_07525 [QGH04320.1]; EA458_10630 [QGH04859.1]
GH77 (1): EA458_09995 (MalQ) [QGH04745.1]
GH84 (1): EA458_08295 [QGH04442.1]
GH92 (1): EA458_08315 [QGH04446.1]
GH125 (1): EA458_08285 [QGH04440.1]
GHnc (5): EA458_01860 [QGH03367.1]; EA458_02765 [QGH03527.1]; EA458_00900 [QGH03198.1]; EA458_07360 [QGH04288.1]; EA458_05250 [QGH03956.1]
GT2 (5): EA458_00455 [QGH03122.1]; EA458_02230 [QGH03437.1]; EA458_00430 [QGH03118.1]; EA458_00440 [QGH03120.1]; EA458_01525 [QGH05190.1]
GT4 (4): EA458_02190 [QGH03430.1]; EA458_00415 [QGH03115.1]; EA458_00460 [QGH03123.1]; EA458_02195 [QGH03431.1]
GT5 (1): EA458_00705 (GlgA) [QGH03162.1]
GT28 (1): EA458_08675 [QGH04509.1]
GT35 (1): EA458_10000 (GlgP) [QGH04746.1]
GT51 (3): EA458_04680 [QGH03856.1]; EA458_08005 [QGH04402.1]; EA458_06130 [QGH04073.1]
GT119 (2): EA458_01570 [QGH03313.1]; EA458_00845 [QGH03187.1]
PL12 (1): EA458_01470 [QGH03296.1]
CE4 (1): EA458_09240 [QGH04614.1]
CE9 (1): EA458_07840 (NagA) [QGH04374.1]
CBM34+GH13 (1): EA458_09950 [QGH04738.1]
CBM41+CBM41+CBM48+GH13 (1): EA458_04210 [QGH03783.1]
CBM41+CBM48+GH13 (1): EA458_00725 (PulA) [QGH03166.1]
CBM48+GH13 (1): EA458_00720 (GlgB) [QGH03165.1]
CBM50 (2): EA458_02500 [QGH03479.1]; EA458_09065 [QGH04580.1]
CBM70+PL8 (1): EA458_01415 [QGH03286.1]